S-methylmethionine cycle

Organism: Populus trichocarpa
Source: PoplarCyc Gramene table (computationally predicted pathway/genome database)

Identifier: PWY-5441
Synonyms: SMM cycle
Pathway class: L-methionine Salvage
Evidence in the reference record: experimental
References: PMID 12692340, 10747987

Summary (from the reference record of this pathway):
S-methylmethionine (SMM) is synthesized from methionine by methionine S-methyltransferase (MMT), a unique enzyme to plants. SMM has been hypothesized to be an essential methyl donor or transport form of sulfur. These remain to be tested. The SMM cycle has been hypothesized to rectify overshoots in the conversion of free methionine required for protein biosynthesis to adenosylmethionine in the SAM cycle (S-adenosyl-L-methionine cycle II) by providing a way to convert the methionine moiety locked up in adenosylmethionine back to free methionine. Alternatively, the SMM cycle has been hypothesized to regulate the cellular adenosylmethionine level hence the methylation ratio. Characterization of an Arabidopsis MMT knock-out mutant, which has a significant higher level of adenosylmethionine content and unaltered free methionine pool, indicates the SMM cycle contributes to regulation of cellular methylation ratio rather than preventing depletion of free methionine. SMM cycle operates through out the plant, and consumes one-half of the adenosylmethionine produced in the Arabidopsis leaves.

Reaction steps:
1. S-adenosyl-L-methionine + L-methionine => S-adenosyl-L-homocysteine + S-methyl-L-methionine (EC 2.1.1.12; METHIONINE-S-METHYLTRANSFERASE-RXN)
   enzyme: methionine S-methyltransferase, encoded by GDPS-52468
   follows step 2
2. L-homocysteine + S-methyl-L-methionine => 2 L-methionine + H+ (EC 2.1.1.10; MMUM-RXN)
   enzyme: homocysteine S-methyltransferase, encoded by GDPS-53037, GDPS-53559, GDPS-53081, GDPS-46079, GDPS-48551

Genes (6): GDPS-52468, GDPS-53037, GDPS-53559, GDPS-53081, GDPS-46079, GDPS-48551
